Regulon: Sobic.002G202700 targets
Species: Sorghum bicolor
Database: PlantRegMap
Method: promoter motif matches that lie in conserved elements or pass the FunTFBS conservation filter

Targets with a functional binding site (FunTFBS) (17):
Sobic.007G189700, Sobic.003G220266, Sobic.008G034900, Sobic.004G174100, Sobic.001G343601, Sobic.009G190500, Sobic.005G032900, Sobic.010G212200, Sobic.008G006300, Sobic.001G487600, Sobic.003G162200, Sobic.003G152000, Sobic.001G055400, Sobic.002G373400, Sobic.003G313700, Sobic.004G101300, Sobic.007G025700

Targets with a motif in a conserved element (63):
Sobic.006G245100, Sobic.001G142900, Sobic.001G182700, Sobic.003G358150, Sobic.010G116300, Sobic.003G168800, Sobic.005G005600, Sobic.008G102100, Sobic.007G061600, Sobic.010G199500, Sobic.006G133300, Sobic.004G161900, Sobic.001G504700, Sobic.003G248700, Sobic.009G203500, Sobic.008G102150, Sobic.009G175300, Sobic.005G133266, Sobic.001G420700, Sobic.002G305100, Sobic.003G248800, Sobic.001G100200, Sobic.002G355500, Sobic.007G174701, Sobic.004G028200,
Sobic.001G003000, Sobic.009G205400, Sobic.009G035900, Sobic.006G171801, Sobic.005G031400, Sobic.009G058600, Sobic.003G168900, Sobic.001G393700, Sobic.004G193600, Sobic.002G352301, Sobic.003G387200, Sobic.002G142550, Sobic.004G322500, Sobic.001G119400, Sobic.009G065800, Sobic.008G055900, Sobic.006G030800, Sobic.008G102300, Sobic.003G128800, Sobic.004G299401, Sobic.003G075000, Sobic.008G088890, Sobic.009G000200, Sobic.004G176100, Sobic.009G241700,
Sobic.010G220700, Sobic.004G228850, Sobic.001G289600, Sobic.008G134300, Sobic.004G313900, Sobic.001G313800, Sobic.003G125000, Sobic.001G358700, Sobic.006G237400, Sobic.007G131300, Sobic.001G416000, Sobic.006G010000, Sobic.006G106800
